Cell wall biosynthesis in Neisseria shayeganii 871
Subsystem of AGORA2 Neisseria shayeganii 871, a genome-scale metabolic model of Neisseria shayeganii 871, version 2.01. It holds 21 reactions and 15 genes.
Reactions are grouped by the subsystem they have in other AGORA2 strains.

- Acetyl-CoA + D-Glucosamine 1-phosphate -> N-Acetyl-D-glucosamine 1-phosphate + CoA + H+ in the cytoplasm. glucosamine-1-phosphate N-acetyltransferase (EC 2.3.1.157), encoded by HMPREF9371_RS06630 and HMPREF9371_RS06630.
- ATP + Ammonium + Undecaprenyl-diphospho-N-acetylmuramoyl-(N-acetylglucosamine)-L-alanyl-D-glutamyl-L-lysyl-D-alanyl-D-alanine -> ADP + H+ + phosphate + Undecaprenyl-diphospho-N-acetylmuramoyl-(N-acetylglucosamine)-L-alanyl-D-glutaminyl-L-lysyl-D-alanyl-D-alanine in the cytoplasm. glutamine synthetase (uaaAgld) (EC 6.3.1.2), encoded by HMPREF9371_RS02160.
- Glycerol 3-phosphate + fa6coa,Iso-C16:0 CoA Isohexadecanoyl-CoA <-> 1-hexadecanoyl-sn-glycerol 3-phosphate + CoA in the cytoplasm. Hexadecanoyl(palmitoyl)-glycerol-3-phosphate O-acyltransferase, encoded by HMPREF9371_RS03080 and HMPREF9371_RS05170.
- D-Glucosamine 1-phosphate <-> D-Glucosamine 6-phosphate in the cytoplasm. phosphoglucosamine mutase (EC 5.4.2.10), encoded by HMPREF9371_RS01580.
- Glycerol 3-phosphate + Stearoyl-CoA (n-C18:0CoA) -> 1-octadecanoyl-sn-glycerol 3-phosphate + CoA in the cytoplasm. Stearoyl-glycerol-3-phosphate O-acyltransferase, encoded by HMPREF9371_RS05170 and HMPREF9371_RS03080.
- Glycerol 3-phosphate + Tetradecanoyl-CoA (n-C14:0CoA) <-> 1-tetradecanoyl-sn-glycerol 3-phosphate + CoA in the cytoplasm. Tetradecanoyl-CoA(myristoyl)-glycerol-3-phosphate O-acyltransferase, encoded by HMPREF9371_RS05170 and HMPREF9371_RS03080.
- dTDP-4-dehydro-6-deoxy-alpha-D-glucose(2-) -> dTDP-4-dehydro-6-deoxy-L-mannose(2-) in the cytoplasm. DTDP-4-Dehydrorhamnose 3, 5-Epimerase (EC 5.1.3.13), encoded by HMPREF9371_RS09345.
- H+ + NADPH + UDP-N-acetyl-3-O-(1-carboxyvinyl)-D-glucosamine -> NADP+ + UDP-N-acetylmuramate in the cytoplasm. UDP-N-acetylenolpyruvoylglucosamine reductase (EC 1.1.1.158), encoded by HMPREF9371_RS09870.
- L-alanine + ATP + UDP-N-acetylmuramate -> ADP + H+ + phosphate + UDP-N-acetylmuramoyl-L-alanine in the cytoplasm. UDP-N-acetylmuramoyl-L-alanine synthetase (EC 6.3.2.8), encoded by HMPREF9371_RS05485.
- ATP + D-Glutamate + UDP-N-acetylmuramoyl-L-alanine -> ADP + H+ + phosphate + UDP-N-acetylmuramoyl-L-alanyl-D-glutamate in the cytoplasm. UDP-N-acetylmuramoyl-L-alanyl-D-glutamate synthetase (EC 6.3.2.9), encoded by HMPREF9371_RS05385.
- meso-2,6-Diaminoheptanedioate + ATP + UDP-N-acetylmuramoyl-L-alanyl-D-glutamate -> ADP + H+ + phosphate + UDP-N-acetylmuramoyl-L-alanyl-D-gamma-glutamyl-meso-2,6-diaminopimelate in the cytoplasm. UDP-N-acetylmuramoyl-L-alanyl-D-glutamyl-meso-2,6-diaminopimelate synthetase (EC 6.3.2.13), encoded by HMPREF9371_RS05425.
- D-Alanyl-D-alanine + ATP + UDP-N-acetylmuramoyl-L-alanyl-D-gamma-glutamyl-meso-2,6-diaminopimelate -> ADP + H+ + phosphate + UDP-N-acetylmuramoyl-L-alanyl-D-glutamyl-meso-2,6-diaminopimeloyl-D-alanyl-D-alanine in the cytoplasm. UDP-N-acetylmuramoyl-L-alanyl-D-glutamyl-meso-2,6-diaminopimeloyl-D-alanyl-D-alanine synthetase (EC 6.3.2.15), no gene assigned.
- Undecaprenyl phosphate + UDP-N-acetylmuramoyl-L-alanyl-D-glutamyl-meso-2,6-diaminopimeloyl-D-alanyl-D-alanine -> Undecaprenyl-diphospho-N-acetylmuramoyl-L-alanyl-D-glutamyl-meso-2,6-diaminopimeloyl-D-alanyl-D-alanine + UMP in the cytoplasm. phospho-N-acetylmuramoyl-pentapeptide-transferase (meso-2,6-diaminopimelate) (EC 2.7.8.13), encoded by HMPREF9371_RS05395.
- UDP-N-acetyl-alpha-D-glucosamine(2-) + Undecaprenyl-diphospho-N-acetylmuramoyl-L-alanyl-D-glutamyl-meso-2,6-diaminopimeloyl-D-alanyl-D-alanine -> H+ + Undecaprenyl-diphospho-N-acetylmuramoyl-(N-acetylglucosamine)-L-ala-D-glu-meso-2,6-diaminopimeloyl-D-ala-D-ala + UDP in the cytoplasm. UDP-N-acetylglucosamine-N-acetylmuramyl-(pentapeptide)pyrophosphoryl-undecaprenol N-acetylglucosamine transferase (EC 2.4.1.227), encoded by HMPREF9371_RS05370.
- ATP + Ammonium + Undecaprenyl-diphospho-N-acetylmuramoyl-(N-acetylglucosamine)-L-ala-D-glu-meso-2,6-diaminopimeloyl-D-ala-D-ala -> ADP + H+ + phosphate + Undecaprenyl-diphospho-N-acetylmuramoyl-(N-acetylglucosamine)-L-alanyl-D-glutaminyl-meso-2,6-diaminopimeloyl-D-alanyl-D-alanine in the cytoplasm. glutamine synthetase (uaagmda) (EC 6.3.1.2), encoded by HMPREF9371_RS02160.
- Peptidoglycan polymer (n-1 subunits) + H+ + Undecaprenyl-diphospho-N-acetylmuramoyl-(N-acetylglucosamine)-L-ala-D-glu-meso-2,6-diaminopimeloyl-D-ala-D-ala -> Peptidoglycan polymer (n subunits) + CO2 + Undecaprenyl diphosphate in the cytoplasm. Peptidoglycan subunit synthesis, encoded by HMPREF9371_RS00510.
- H2O + Undecaprenyl diphosphate -> H+ + phosphate + Undecaprenyl phosphate in the cytoplasm. undecaprenyl-diphosphatase (EC 3.6.1.27), encoded by HMPREF9371_RS01210.
- UDP-N-acetylmuramoyl-L-alanyl-gamma-D-glutamyl-L-lysyl-D-alanyl-D-alanine + Undecaprenyl phosphate -> Undecaprenyl-diphospho-N-acetylmuramoyl-L-alanyl-gamma-D-glutamyl-L-lysyl-D-alanyl-D-alanine + UMP in the cytoplasm. phospho-N-acetylmuramoyl-pentapeptide-transferase (gamma-glutamate) (EC 2.7.8.13), encoded by HMPREF9371_RS05395.
- Undecaprenyl-diphospho-N-acetylmuramoyl-L-alanyl-gamma-D-glutamyl-L-lysyl-D-alanyl-D-alanine + UDP-N-acetyl-alpha-D-glucosamine(2-) -> H+ + Undecaprenyl-diphospho-N-acetylmuramoyl-(N-acetylglucosamine)-L-alanyl-gamma-D-glutamyl-L-lysyl-D-alanyl-D-alanine + UDP in the cytoplasm. UDP-N-acetylglucosamine-N-acetylmuramyl-(pentapeptide)pyrophosphoryl-undecaprenol N-acetylglucosamine transferase (EC 2.4.1.227), encoded by HMPREF9371_RS05370.
- ATP + Ammonium + Undecaprenyl-diphospho-N-acetylmuramoyl-(N-acetylglucosamine)-L-alanyl-gamma-D-glutamyl-L-lysyl-D-alanyl-D-alanine -> ADP + H+ + phosphate + Undecaprenyl-diphospho-N-acetylmuramoyl-(N-acetylglucosamine)-L-alanyl-D-isoglutaminyl-L-lysyl-D-alanyl-D-alanine in the cytoplasm. glutamine synthetase (uaaGgla) (EC 6.3.1.2), encoded by HMPREF9371_RS02160.
- Farnesyl diphosphate + 8 Isopentenyl diphosphate -> 8 Diphosphate + Undecaprenyl diphosphate in the cytoplasm. Undecaprenyl diphosphate synthase (EC 2.5.1.31), encoded by HMPREF9371_RS06105.

Genes: HMPREF9371_RS06630, HMPREF9371_RS02160, HMPREF9371_RS03080, HMPREF9371_RS05170, HMPREF9371_RS05395, HMPREF9371_RS00510, HMPREF9371_RS01580, HMPREF9371_RS09345, HMPREF9371_RS05425, HMPREF9371_RS05370, HMPREF9371_RS05385, HMPREF9371_RS05485, HMPREF9371_RS09870, HMPREF9371_RS01210, HMPREF9371_RS06105